Organism: Ostreococcus lucimarinus
Source: MapMan bin assignment (Mercator4 X4, Ensembl Plants 39)

Genes assigned to this bin (1):
- OSTLU_32676 (hypothetical protein)

MapMan bin: Cell cycle > interphase > DNA replication > elongation > single-stranded-DNA binding RPA complex > RPA3 component
Identifier: 13.2.2.3.5.3
Parent bin: Cell cycle > interphase > DNA replication > elongation > single-stranded-DNA binding RPA complex
